Target: Satl1
Organism: Rattus norvegicus (translated from human by orthology)
Evidence: text mining, prediction, high-throughput screens or automatic expansion of pathway diagrams; not curated as such by hand
Identifier: D3ZA19

Text-mined or predicted regulation:
1. Transcription factors without a cited paper, each regulates transcription of Satl1: A0A8I5ZMQ8, Foxa1 [PAZAR, DoRothEA confidence D]